One subsystem of 7998 (GEMsforTrophicLevels), a genome-scale metabolic model of Ictalurus punctatus: 146 reactions and 1043 genes (part 1 of 2).

1. HMR_0024
   fatty acid-ligands + PPARA => activation-ppara  (nucleus)
   Genes: (ENSIPUG00000004773 and ENSIPUG00000013646 and ENSIPUG00000013781) or ((ENSIPUG00000014567 or ENSIPUG00000021061) and ENSIPUG00000013781) or ((ENSIPUG00000014567 or ENSIPUG00000021061) and ENSIPUG00000004773 and ENSIPUG00000013646 and ENSIPUG00000013781) or ((ENSIPUG00000011433 or ENSIPUG00000012587) and (ENSIPUG00000016983 or ENSIPUG00000023848) and (ENSIPUG00000008205 or ENSIPUG00000008233)) or ((ENSIPUG00000014567 or ENSIPUG00000021061) and ENSIPUG00000004773) or ENSIPUG00000000942 or ENSIPUG00000002294 or ENSIPUG00000002567 or ENSIPUG00000002625 or ENSIPUG00000003900 or ENSIPUG00000004898 or ENSIPUG00000004931 or ENSIPUG00000005904 or ENSIPUG00000011666 or ENSIPUG00000012229 or ENSIPUG00000012586 or ENSIPUG00000014967 or ENSIPUG00000015933 or ENSIPUG00000016448 or ENSIPUG00000016877 or ENSIPUG00000017627 or ENSIPUG00000017652 or ENSIPUG00000017660 or ENSIPUG00000020433 or ENSIPUG00000020803 or ENSIPUG00000021153 or ENSIPUG00000025055

2. Carboxylesterase, EC 3.1.1.1, 3.1.1.84, 3.1.1.56
   cocaine + H2O => benzoate + ecgonine-methyl ester + H+  (cytosol)
   Genes: ENSIPUG00000004211 or ENSIPUG00000004635 or ENSIPUG00000012466 or ENSIPUG00000016133 or ENSIPUG00000016141 or ENSIPUG00000019075 or ENSIPUG00000019333

3. HMR_8645, EC 3.1.1.84
   cocaine + H2O => benzoate + ecgonine-methyl ester + H+  (endoplasmic reticulum)
   Genes: ENSIPUG00000004635 or ENSIPUG00000012466 or ENSIPUG00000016133 or ENSIPUG00000016141 or ENSIPUG00000019075 or ENSIPUG00000019333

4. HMR_8648, EC 3.1.1.3
   ecgonine-methyl ester + H2O => ecgonine + H+ + methanol  (endoplasmic reticulum)
   Genes: ENSIPUG00000004091

5. HMR_1404
   8-peroxy-docosahexaenoate + H+ <=> DHA + O2-  (cytosol)
   Evidence: PMID 10694406

6. HMR_1403
   7-peroxy-docosahexaenoate + H+ <=> DHA + O2-  (cytosol)
   Evidence: PMID 10694406

7. HMR_1405
   DHA + O2- => 10-peroxy-docosahexaenoate + H+  (cytosol)
   Evidence: PMID 10694406

8. HMR_1415
   10-peroxy-docosahexaenoate + ascorbate + O2 => 14-hydroperoxy-H4-neuroprostane + monodehydroascorbate  (cytosol)
   Evidence: PMID 12088281, 10694406

9. HMR_1428
   14-hydroperoxy-H4-neuroprostane + ascorbate <=> 14-hydroxy-E4-neuroprostane + dehydroascorbic acid + H2O  (cytosol)
   Evidence: PMID 12088281, 10694406

10. HMR_1420
   7-hydroperoxy-H4-neuroprostane + ascorbate <=> 7-hydroxy-E4-neuroprostane + dehydroascorbic acid + H2O  (cytosol)
   Evidence: PMID 10694406, 12088281

11. HMR_1421
   7-hydroperoxy-H4-neuroprostane + ascorbate <=> 7-hydroxy-D4-neuroprostane + dehydroascorbic acid + H2O  (cytosol)
   Evidence: PMID 12088281, 10694406

12. HMR_1422
   10-hydroperoxy-H4-neuroprostane + ascorbate <=> 10-hydroxy-E4-neuroprostane + dehydroascorbic acid + H2O  (cytosol)
   Evidence: PMID 12088281, 10694406

13. HMR_1423
   10-hydroperoxy-H4-neuroprostane + ascorbate <=> 10-hydroxy-D4-neuroprostane + dehydroascorbic acid + H2O  (cytosol)
   Evidence: PMID 12088281, 10694406

14. HMR_1424
   11-hydroperoxy-H4-neuroprostane + ascorbate <=> 11-hydroxy-E4-neuroprostane + dehydroascorbic acid + H2O  (cytosol)
   Evidence: PMID 10694406, 12088281

15. HMR_1425
   11-hydroperoxy-H4-neuroprostane + ascorbate <=> 11-hydroxy-D4-neuroprostane + dehydroascorbic acid + H2O  (cytosol)
   Evidence: PMID 12088281, 10694406

16. HMR_1426
   13-hydroperoxy-H4-neuroprostane + ascorbate <=> 13-hydroxy-E4-neuroprostane + dehydroascorbic acid + H2O  (cytosol)
   Evidence: PMID 12088281, 10694406

17. HMR_1429
   14-hydroperoxy-H4-neuroprostane + ascorbate <=> 14-hydroxy-D4-neuroprostane + dehydroascorbic acid + H2O  (cytosol)
   Evidence: PMID 12088281, 10694406

18. HMR_1432
   20-hydroperoxy-H4-neuroprostane + ascorbate <=> 20-hydroxy-D4-neuroprostane + dehydroascorbic acid + H2O  (cytosol)
   Evidence: PMID 12088281, 10694406

19. HMR_1433
   20-hydroperoxy-H4-neuroprostane + ascorbate <=> 20-hydroxy-E4-neuroprostane + dehydroascorbic acid + H2O  (cytosol)
   Evidence: PMID 12088281, 10694406

20. HMR_9542, EC 1.14.17.3
   dehydroascorbic acid + H2O + peptidylamidoglycolate <=> ascorbate + O2 + peptidylglycine  (cytosol)
   Genes: ENSIPUG00000001295

21. HMR_1406
   11-peroxy-docosahexaenoate + H+ <=> DHA + O2-  (cytosol)
   Evidence: PMID 10694406

22. HMR_1407
   14-peroxy-docosahexaenoate + H+ <=> DHA + O2-  (cytosol)
   Evidence: PMID 10694406

23. HMR_1408
   16-peroxy-docosahexaenoate + H+ <=> DHA + O2-  (cytosol)
   Evidence: PMID 10694406

24. HMR_1409
   17-peroxy-docosahexaenoate + H+ <=> DHA + O2-  (cytosol)
   Evidence: PMID 10694406

25. HMR_1410
   2 DHA + 3 O2 => 11-peroxy-docosahexaenoate + 4-hydroperoxy-H4-neuroprostane + H+  (cytosol)
   Evidence: PMID 12088281, 10694406

26. HMR_1418
   4-hydroperoxy-H4-neuroprostane + 2 H+ <=> 4-hydroxy-D4-neuroprostane + H2O  (cytosol)
   Evidence: PMID 12088281, 10694406

27. HMR_1419
   4-hydroperoxy-H4-neuroprostane + 2 H+ <=> 4-hydroxy-E4-neuroprostane + H2O  (cytosol)
   Evidence: PMID 12088281, 10694406

28. HMR_1411
   2 DHA + 3 O2 => 11-peroxy-docosahexaenoate + 7-hydroperoxy-H4-neuroprostane + H+  (cytosol)
   Evidence: PMID 12088281, 10694406

29. HMR_1412
   2 DHA + 3 O2 => 10-hydroperoxy-H4-neuroprostane + 14-peroxy-docosahexaenoate + H+  (cytosol)
   Evidence: PMID 12088281, 10694406

30. HMR_1413
   2 DHA + 3 O2 => 11-hydroperoxy-H4-neuroprostane + 7-peroxy-docosahexaenoate + H+  (cytosol)
   Evidence: PMID 12088281, 10694406

31. HMR_1414
   2 DHA + 3 O2 => 13-hydroperoxy-H4-neuroprostane + 17-peroxy-docosahexaenoate + H+  (cytosol)
   Evidence: PMID 12088281, 10694406

32. HMR_1427
   13-hydroperoxy-H4-neuroprostane + 2 H+ <=> 13-hydroxy-D4-neuroprostane + H2O  (cytosol)
   Evidence: PMID 12088281, 10694406

33. HMR_1416
   2 DHA + 3 O2 => 14-peroxy-docosahexaenoate + 17-hydroperoxy-H4-neuroprostane + H+  (cytosol)
   Evidence: PMID 12088281, 10694406

34. HMR_1430
   17-hydroperoxy-H4-neuroprostane + 2 H+ <=> 17-hydroxy-E4-neuroprostane + H2O  (cytosol)
   Evidence: PMID 12088281, 10694406

35. HMR_1431
   17-hydroperoxy-H4-neuroprostane + 2 H+ <=> 17-hydroxy-D4-neuroprostane + H2O  (cytosol)
   Evidence: PMID 12088281, 10694406

36. HMR_1417
   2 DHA + 3 O2 => 16-peroxy-docosahexaenoate + 20-hydroperoxy-H4-neuroprostane + H+  (cytosol)
   Evidence: PMID 12088281, 10694406

37. HMR_9464, EC 3.2.1.3, 3.2.1.10
   dextrin + H2O => dextrin(n-1) + glucose  (cytosol)
   Genes: ENSIPUG00000002035 or ENSIPUG00000005303 or ENSIPUG00000005353 or ENSIPUG00000006651 or ENSIPUG00000011200 or ENSIPUG00000011501 or ENSIPUG00000018246 or ENSIPUG00000018357 or ENSIPUG00000020570 or ENSIPUG00000023237

38. HMR_9465, EC 3.2.1.10
   H2O + isomaltose => 2 glucose  (extracellular)
   Genes: ENSIPUG00000005353
   Evidence: PMID 17194452

39. HMR_9466, EC 2.7.1.-
   1-deoxy-1-(N6-lysino)-D-fructose + ATP <=> ADP + fructoselysine-3-phosphate + H+  (cytosol)
   Genes: ENSIPUG00000008472 or ENSIPUG00000012139 or ENSIPUG00000013128 or ENSIPUG00000022049
   Evidence: PMID 11016445

40. HMR_9467, EC 2.7.1.-
   ADP + fructoseglycine-ketone-3-phosphate + H+ <=> ATP + fructoseglycine  (cytosol)
   Genes: ENSIPUG00000008472 or ENSIPUG00000012139 or ENSIPUG00000013128 or ENSIPUG00000022049
   Evidence: PMID 11016445

41. HMR_9468, EC 3.4.24.16
   H2O + neurotensin => neurotensin 1-10 + neurotensin 11-13  (cytosol)
   Genes: ENSIPUG00000019570
   Evidence: PMID 11284698, 9257187, 8869556

42. HMR_9469, EC 3.4.24.15
   dynorphin A-(1-8) + H2O => dynorphin A-(1-5) + dynorphin A-(6-8)  (cytosol)
   Genes: ENSIPUG00000007820
   Evidence: PMID 11284698, 8373360

43. HMR_9470, EC 1.1.1.14
   H+ + L-sorbose + NADH <=> L-iditol + NAD+  (cytosol)
   Genes: ENSIPUG00000023442
   Evidence: PMID 6870831

44. HMR_9471, EC 3.1.4.37
   2,3-cyclic-UMP + H2O => 3-UMP + H+  (cytosol)
   Genes: ENSIPUG00000017367
   Evidence: PMID 12225906

45. HMR_9472, EC 3.4.14.9
   H2O + neuromedin B => neuromedin B(1-3) + neuromedin B(4-10)  (cytosol)
   Genes: ENSIPUG00000021135
   Evidence: PMID 12038963

46. HMR_9473, EC 3.4.17.1, 3.4.17.5
   H2O + neuromedin N => leucine + neuromedin N(1-4)  (cytosol)
   Genes: ENSIPUG00000011190 or ENSIPUG00000012896 or ENSIPUG00000013685 or ENSIPUG00000013706
   Evidence: PMID 1309362

47. HMR_9474, EC 2.1.1.6
   hippurate + SAM => H+ + O-methylhippurate + SAH  (cytosol)
   Genes: ENSIPUG00000002281 or ENSIPUG00000009629 or ENSIPUG00000014788
   Evidence: PMID 4436409

48. HMR_9476, EC 3.4.19.6
   H2O + TRH => 5-oxoproline + histidyl-prolinamide  (cytosol)
   Genes: ENSIPUG00000006726 or ENSIPUG00000024174 or ENSIPUG00000024215
   Evidence: PMID 10491199

49. HMR_9478, EC 3.4.15.-
   beta-casomorphin + H2O => beta-casomorphin (1-6) + isoleucine  (cytosol)
   Genes: ENSIPUG00000014467
   Evidence: PMID 10969042, 11815627

50. HMR_9479, EC 3.4.15.-
   H2O + neocasomorphin => isoleucine + neocasomorphin (1-5)  (cytosol)
   Genes: ENSIPUG00000014467
   Evidence: PMID 10969042, 11815627

51. HMR_9480, EC 3.4.15.-
   apelin-13 + H2O => apelin-(1-12) + phenylalanine  (cytosol)
   Genes: ENSIPUG00000014467
   Evidence: PMID 11815627, 10969042, 11384769

52. HMR_9481, EC 3.4.21.39
   2 H2O + kinetensin => kinetensin 1-7 + leucine + phenylalanine  (cytosol)
   Genes: ENSIPUG00000012627
   Evidence: PMID 1800960

53. HMR_9482, EC 3.4.17.1, 3.4.17.5
   H2O + kinetensin => kinetensin 1-8 + leucine  (cytosol)
   Genes: ENSIPUG00000011190 or ENSIPUG00000012896 or ENSIPUG00000013685 or ENSIPUG00000013706
   Evidence: PMID 1800960

54. HMR_9483, EC 3.4.21.59
   2 H2O + kinetensin => kinetensin 1-3 + kinetensin 4-8 + leucine  (extracellular)
   Genes: ENSIPUG00000001371 or ENSIPUG00000001422 or ENSIPUG00000001439 or ENSIPUG00000001464 or ENSIPUG00000001473 or ENSIPUG00000001484 or ENSIPUG00000007342 or ENSIPUG00000016664 or ENSIPUG00000020229 or ENSIPUG00000020399 or ENSIPUG00000020655 or ENSIPUG00000020695
   Evidence: PMID 1800960

55. HMR_9484, EC 3.6.1.17
   H2O + P1,P4-bis(5-guanosyl)-tetraphosphate => GMP + GTP + 2 H+  (cytosol)
   Genes: ENSIPUG00000011336

56. HMR_9485, EC 3.2.1.14
   chitin + H2O => chitin(n-1) + N-acetylglucosamine  (cytosol)
   Genes: ENSIPUG00000024015 or ENSIPUG00000024019

57. HMR_9548, EC 3.1.4.45
   glycoprotein-N-acetyl-D-glucosaminyl-phospho-D-mannose + H2O <=> glycoprotein-phospho-D-mannose + N-acetylglucosamine  (cytosol)
   Genes: ENSIPUG00000020893

58. HMR_9487, EC 2.4.2.30
   (ADP-D-ribosyl)n+1-acceptor + NAD+ <=> (ADP-D-ribosyl)n-acceptor + H+ + nicotinamide  (cytosol)
   Genes: ((ENSIPUG00000004366 or ENSIPUG00000023527) and ENSIPUG00000011046) or ENSIPUG00000001876 or ENSIPUG00000003181 or ENSIPUG00000003888 or ENSIPUG00000003936 or ENSIPUG00000006970 or ENSIPUG00000006978 or ENSIPUG00000008453 or ENSIPUG00000009053 or ENSIPUG00000010563 or ENSIPUG00000011187 or ENSIPUG00000014496 or ENSIPUG00000014525 or ENSIPUG00000014600 or ENSIPUG00000015335 or ENSIPUG00000015405 or ENSIPUG00000017634 or ENSIPUG00000018781 or ENSIPUG00000019340 or ENSIPUG00000019562 or ENSIPUG00000019762 or ENSIPUG00000020250 or ENSIPUG00000020282 or ENSIPUG00000024552

59. HMR_9490, EC 3.1.2.15
   H2O + ubiquitin C terminal thiolester => H+ + thiol + ubiquitin  (cytosol)
   Genes: ENSIPUG00000000775 or ENSIPUG00000000801 or ENSIPUG00000001071 or ENSIPUG00000002502 or ENSIPUG00000002710 or ENSIPUG00000003224 or ENSIPUG00000003570 or ENSIPUG00000003740 or ENSIPUG00000004578 or ENSIPUG00000005019 or ENSIPUG00000005133 or ENSIPUG00000005153 or ENSIPUG00000005861 or ENSIPUG00000006488 or ENSIPUG00000006489 or ENSIPUG00000006508 or ENSIPUG00000007199 or ENSIPUG00000008108 or ENSIPUG00000008278 or ENSIPUG00000008292 or ENSIPUG00000008920 or ENSIPUG00000008925 or ENSIPUG00000009880 or ENSIPUG00000010006 or ENSIPUG00000010029 or ENSIPUG00000010165 or ENSIPUG00000010713 or ENSIPUG00000011065 or ENSIPUG00000011470 or ENSIPUG00000011788 or ENSIPUG00000011912 or ENSIPUG00000012020 or ENSIPUG00000013521 or ENSIPUG00000014635 or ENSIPUG00000014641 or ENSIPUG00000016235 or ENSIPUG00000017369 or ENSIPUG00000017442 or ENSIPUG00000018493 or ENSIPUG00000019276 or ENSIPUG00000020595 or ENSIPUG00000021024 or ENSIPUG00000021688 or ENSIPUG00000021944 or ENSIPUG00000022142 or ENSIPUG00000023161 or ENSIPUG00000024387

60. HMR_9491, EC 6.3.2.19
   [protein]-L-lysine + ATP + ubiquitin => [protein]-N-ubiquityllysine + AMP + PPi  (cytosol)
   Genes: (ENSIPUG00000014855 and ENSIPUG00000018115) or (ENSIPUG00000006681 and ENSIPUG00000014137) or ENSIPUG00000000253 or ENSIPUG00000000542 or ENSIPUG00000000615 or ENSIPUG00000000725 or ENSIPUG00000000845 or ENSIPUG00000001108 or ENSIPUG00000001343 or ENSIPUG00000001449 or ENSIPUG00000001861 or ENSIPUG00000002021 or ENSIPUG00000002096 or ENSIPUG00000002227 or ENSIPUG00000002244 or ENSIPUG00000002442 or ENSIPUG00000002471 or ENSIPUG00000002542 or ENSIPUG00000002617 or ENSIPUG00000002813 or ENSIPUG00000002900 or ENSIPUG00000002942 or ENSIPUG00000003042 or ENSIPUG00000003098 or ENSIPUG00000003254 or ENSIPUG00000003431 or ENSIPUG00000003650 or ENSIPUG00000003949 or ENSIPUG00000003970 or ENSIPUG00000004162 or ENSIPUG00000004196 or ENSIPUG00000004254 or ENSIPUG00000004431 or ENSIPUG00000004501 or ENSIPUG00000004528 or ENSIPUG00000004591 or ENSIPUG00000004619 or ENSIPUG00000004819 or ENSIPUG00000004929 or ENSIPUG00000005466 or ENSIPUG00000005803 or ENSIPUG00000006393 or ENSIPUG00000006448 or ENSIPUG00000006466 or ENSIPUG00000006517 or ENSIPUG00000006567 or ENSIPUG00000006844 or ENSIPUG00000007222 or ENSIPUG00000007223 or ENSIPUG00000007255 or ENSIPUG00000007267 or ENSIPUG00000007294 or ENSIPUG00000007471 or ENSIPUG00000007487 or ENSIPUG00000007578 or ENSIPUG00000007643 or ENSIPUG00000007804 or ENSIPUG00000007856 or ENSIPUG00000008007 or ENSIPUG00000008075 or ENSIPUG00000008117 or ENSIPUG00000008172 or ENSIPUG00000008482 or ENSIPUG00000008502 or ENSIPUG00000008615 or ENSIPUG00000008668 or ENSIPUG00000008789 or ENSIPUG00000009052 or ENSIPUG00000009059 or ENSIPUG00000009897 or ENSIPUG00000010042 or ENSIPUG00000010059 or ENSIPUG00000010639 or ENSIPUG00000010731 or ENSIPUG00000010872 or ENSIPUG00000010969 or ENSIPUG00000010988 or ENSIPUG00000010992 or ENSIPUG00000011189 or ENSIPUG00000011281 or ENSIPUG00000011466 or ENSIPUG00000011475 or ENSIPUG00000011589 or ENSIPUG00000011715 or ENSIPUG00000012452 or ENSIPUG00000012649 or ENSIPUG00000012676 or ENSIPUG00000013343 or ENSIPUG00000013447 or ENSIPUG00000013459 or ENSIPUG00000013840 or ENSIPUG00000013898 or ENSIPUG00000013940 or ENSIPUG00000013977 or ENSIPUG00000014204 or ENSIPUG00000014262 or ENSIPUG00000014461 or ENSIPUG00000014543 or ENSIPUG00000014680 or ENSIPUG00000014687 or ENSIPUG00000014837 or ENSIPUG00000014867 or ENSIPUG00000015450 or ENSIPUG00000015687 or ENSIPUG00000015821 or ENSIPUG00000015901 or ENSIPUG00000015982 or ENSIPUG00000016103 or ENSIPUG00000016888 or ENSIPUG00000016917 or ENSIPUG00000016956 or ENSIPUG00000016960 or ENSIPUG00000016994 or ENSIPUG00000017236 or ENSIPUG00000017420 or ENSIPUG00000017516 or ENSIPUG00000017537 or ENSIPUG00000017588 or ENSIPUG00000017643 or ENSIPUG00000017817 or ENSIPUG00000018025 or ENSIPUG00000018061 or ENSIPUG00000018064 or ENSIPUG00000018208 or ENSIPUG00000018224 or ENSIPUG00000018517 or ENSIPUG00000018537 or ENSIPUG00000018681 or ENSIPUG00000018828 or ENSIPUG00000019411 or ENSIPUG00000019733 or ENSIPUG00000019896 or ENSIPUG00000020093 or ENSIPUG00000020372 or ENSIPUG00000020429 or ENSIPUG00000020896 or ENSIPUG00000021507 or ENSIPUG00000021771 or ENSIPUG00000021987 or ENSIPUG00000022031 or ENSIPUG00000022191 or ENSIPUG00000022224 or ENSIPUG00000022438 or ENSIPUG00000022484 or ENSIPUG00000022584 or ENSIPUG00000022666 or ENSIPUG00000022702 or ENSIPUG00000022833 or ENSIPUG00000023007 or ENSIPUG00000023090 or ENSIPUG00000023295 or ENSIPUG00000023441 or ENSIPUG00000023505 or ENSIPUG00000023528 or ENSIPUG00000023607 or ENSIPUG00000023930 or ENSIPUG00000024110 or ENSIPUG00000024445 or ENSIPUG00000024557 or ENSIPUG00000024760 or ENSIPUG00000024962 or ENSIPUG00000024984 or ENSIPUG00000025099

61. HMR_9492, EC 5.2.1.8
   peptidylproline-(omega=0) <=> peptidylproline-(omega=180)  (cytosol)
   Genes: ((ENSIPUG00000016563 or ENSIPUG00000016601) and ENSIPUG00000016547 and ENSIPUG00000019789) or ENSIPUG00000000214 or ENSIPUG00000000539 or ENSIPUG00000001679 or ENSIPUG00000002766 or ENSIPUG00000003440 or ENSIPUG00000005786 or ENSIPUG00000006491 or ENSIPUG00000006626 or ENSIPUG00000006777 or ENSIPUG00000007117 or ENSIPUG00000008392 or ENSIPUG00000008401 or ENSIPUG00000008619 or ENSIPUG00000008654 or ENSIPUG00000011326 or ENSIPUG00000011373 or ENSIPUG00000013480 or ENSIPUG00000014126 or ENSIPUG00000016574 or ENSIPUG00000017290 or ENSIPUG00000017816 or ENSIPUG00000018910 or ENSIPUG00000019850 or ENSIPUG00000020299 or ENSIPUG00000020396 or ENSIPUG00000020986 or ENSIPUG00000021107 or ENSIPUG00000021873 or ENSIPUG00000021904 or ENSIPUG00000022447 or ENSIPUG00000023445 or ENSIPUG00000023884 or ENSIPUG00000025102

62. HMR_9495, EC 2.3.1.48
   CoA + H+ + histone-N6-acetyl-L-lysine <=> acetyl-CoA + histone-L-lysine  (cytosol)
   Genes: ((ENSIPUG00000011433 or ENSIPUG00000012587) and (ENSIPUG00000016983 or ENSIPUG00000023848)) or ENSIPUG00000000806 or ENSIPUG00000004843 or ENSIPUG00000004898 or ENSIPUG00000006521 or ENSIPUG00000007291 or ENSIPUG00000008044 or ENSIPUG00000008133 or ENSIPUG00000008921 or ENSIPUG00000010325 or ENSIPUG00000010773 or ENSIPUG00000010832 or ENSIPUG00000012720 or ENSIPUG00000017536 or ENSIPUG00000019959 or ENSIPUG00000020597 or ENSIPUG00000021062 or ENSIPUG00000022697

63. HMR_9527, EC 2.3.1.5
   acetanilide + CoA <=> acetyl-CoA + aniline  (cytosol)
   Genes: ENSIPUG00000015867 or ENSIPUG00000015872 or ENSIPUG00000015880 or ENSIPUG00000015905

64. HMR_9496, EC 2.3.2.13
   [protein]-L-glutamine + alkylamine => [protein]-N5-alkylglutamine + NH4+  (cytosol)
   Genes: ENSIPUG00000001568 or ENSIPUG00000001631 or ENSIPUG00000001642 or ENSIPUG00000001658 or ENSIPUG00000001947 or ENSIPUG00000007280 or ENSIPUG00000008006 or ENSIPUG00000011947 or ENSIPUG00000019808 or ENSIPUG00000019862

65. HMR_9497, EC 3.6.1.29
   apppA + H2O => ADP + AMP + 2 H+  (cytosol)
   Genes: ENSIPUG00000023729

66. HMR_9499, EC 3.1.2.22
   H2O + S-palmitoylprotein => [protein]-L-cysteine + H+ + palmitate  (cytosol)
   Genes: ENSIPUG00000004798 or ENSIPUG00000020038

67. HMR_9498, EC 2.1.1.63
   [protein]-L-cysteine + DNA containing 6-O-methylguanine <=> [protein]-S-methyl-L-cysteine + DNA containing guanine  (cytosol)
   Genes: ENSIPUG00000016768

68. HMR_9500, EC 2.1.1.77
   [protein]-L-isoaspartate-methyl ester + H+ + SAH <=> [protein]-L-isoaspartate + SAM  (cytosol)
   Genes: ENSIPUG00000009756

69. HMR_9501, EC 1.6.2.4
   2 ferrocytochrome C + H+ + NADP+ <=> 2 ferricytochrome C + NADPH  (cytosol)
   Genes: ENSIPUG00000006471

70. HMR_9502, EC 3.4.21.26
   H2O + oxytocin => glycinamide + H+ + oxytocin 1-8  (cytosol)
   Genes: ENSIPUG00000013489

71. HMR_9503, EC 2.7.11.14
   ATP + rhodopsin => ADP + phosphorhodopsin  (cytosol)
   Genes: ENSIPUG00000010489 or ENSIPUG00000015301

72. HMR_9504, EC 2.1.1.67
   6-methylmercaptopurine + H+ + SAH <=> SAM + thiopurine  (cytosol)
   Genes: ENSIPUG00000015258

73. HMR_9505, EC 6.3.2.25
   ADP + alpha tubulin + H+ + Pi <=> ATP + detyrosinated alpha-tubulin + tyrosine  (cytosol)
   Genes: ENSIPUG00000003796 or ENSIPUG00000021391 or ENSIPUG00000023545

74. HMR_9506, EC 3.1.3.32
   3-phosphopolynucleotide + H2O => Pi + polynucleotide  (cytosol)
   Genes: ENSIPUG00000018273

75. HMR_9507, EC 3.1.3.33
   5-phosphopolynucleotide + H2O => Pi + polynucleotide  (cytosol)
   Genes: ENSIPUG00000007731

76. HMR_9508, EC 2.7.7.50
   (5)ppPur-mRNA + GTP <=> G(5)pppR-RNA + PPi  (cytosol)
   Genes: ENSIPUG00000007731

77. HMR_9509, EC 2.1.1.56
   G(5)pppR-RNA + SAM <=> m7G(5')pppR-RNA + SAH  (cytosol)
   Genes: ENSIPUG00000010491

78. HMR_9510, EC 2.1.1.57
   H+ + m7G(5')pppRm-RNA (mRNA containing a 2'-O-methylpurine cap) + SAH <=> m7G(5')pppR-RNA + SAM  (cytosol)
   Genes: ENSIPUG00000012160

79. HMR_9511, EC 2.1.1.62
   H+ + m7G(5')pppm6Am (mRNA containing an N6,2'-O-dimethyladenosine cap) + SAH <=> m7G(5')pppAm + SAM  (cytosol)
   Genes: ENSIPUG00000000514

80. HMR_9512, EC 2.3.1.97
   CoA + N-tetradecanoylglycylpeptide <=> glycylpeptide + myristoyl-CoA  (cytosol)
   Genes: ENSIPUG00000004204 or ENSIPUG00000016186 or ENSIPUG00000022886

81. HMR_9513, EC 3.5.3.18
   H2O + NG,NG-dimethyl-L-arginine => citrulline + dimethylamine  (cytosol)
   Genes: ENSIPUG00000002503 or ENSIPUG00000004894

82. HMR_9515, EC 3.1.1.53
   H2O + N-acetyl-O-acetylneuraminate => acetate + N-acetylneuraminate  (cytosol)
   Genes: ENSIPUG00000011900

83. HMR_9518, EC 2.4.2.29
   guanine + tRNA-queuine <=> queuine + tRNA-guanine  (cytosol)
   Genes: ENSIPUG00000008090 or ENSIPUG00000010893

84. HMR_9519, EC 2.1.1.214, 2.1.1.215, 2.1.1.216
   H+ + SAH + tRNA containing N2-methylguanine <=> SAM + tRNA-guanine  (cytosol)
   Genes: ENSIPUG00000002899 or ENSIPUG00000008873 or ENSIPUG00000017606

85. HMR_9520, EC 2.1.1.33
   SAH + tRNA containing N7-methylguanine <=> SAM + tRNA-guanine  (cytosol)
   Genes: ENSIPUG00000000954

86. HMR_9521, EC 2.8.1.-
   H+ + SAH + tRNA containing 5-methylaminomethyl-2-thiouridylate <=> SAM + tRNA containing 5-aminomethyl-2-thiouridine  (cytosol)
   Genes: ENSIPUG00000009785

87. HMR_9522, EC 3.1.1.29
   H2O + N-substituted aminoacyl tRNA => N-substituted amino acid + tRNA  (cytosol)
   Genes: ENSIPUG00000015364 or ENSIPUG00000019124

88. HMR_9523, EC 2.5.1.75
   PPi + tRNA containing 6-isopentenyladenosine <=> dimethylallyl-PP + tRNA  (cytosol)
   Genes: ENSIPUG00000021822

89. HMR_9524, EC 5.4.99.12
   tRNA-pseudouridine <=> tRNA-uridine  (cytosol)
   Genes: ENSIPUG00000010387

90. HMR_9525, EC 2.1.1.137
   arsenite + SAM <=> H+ + methylarsonate + SAH  (cytosol)
   Genes: ENSIPUG00000022683

91. HMR_9528, EC 2.7.11.15
   [beta-adrenergic-receptor] + ATP + H+ => ADP + phospho-[beta adrenergic receptor]  (cytosol)
   Genes: ENSIPUG00000012825

92. HMR_9529, EC 3.5.1.28
   H2O + N-acetylmuramoyl-ala => alanine + N-acetylmuramate  (cytosol)
   Genes: ENSIPUG00000001085 or ENSIPUG00000007807

93. Hydrolysis of Alanylalanine
   H2O + D-alanyl-D-alanine <=> 2 alanine  (cytosol)
   Genes: ENSIPUG00000003077
   Evidence: PMID 6993048, 4919261, 20178671, 12473676

94. HMR_9530, EC 3.5.1.26
   H2O + N4-(acetyl-beta-D-glucosaminyl)asparagine => aspartate + H+ + N-acetyl-beta-D-glucosaminylamine  (cytosol)
   Genes: ENSIPUG00000003971

95. HMR_9531, EC 3.5.1.52
   4-N-(n-acetyl-D-glucosaminyl)-protein + H2O => N-acetyl-beta-D-glucosaminylamine + peptide-L-aspartate  (cytosol)
   Genes: ENSIPUG00000012265

96. HMR_9532, EC 1.14.11.16
   AKG + O2 + peptide-L-aspartate => CO2 + peptide-3-hydroxy-L-aspartate + succinate  (cytosol)
   Genes: ENSIPUG00000016950 or ENSIPUG00000024646

97. HMR_9534, EC 3.5.1.4
   (indol-3-yl)acetamide + H2O => H+ + indoleacetate + NH3  (cytosol)
   Genes: ENSIPUG00000007584 or ENSIPUG00000009449

98. HMR_9535, EC 2.7.11.4
   3-methyl-2-oxobutanoate-dehydrogenase-phosphate + ADP <=> 3-methyl-2-oxobutanoate-dehydrogenase + ATP + H+  (cytosol)
   Genes: ENSIPUG00000023968

99. HMR_9536, EC 3.1.4.43
   H2O + sn-glycero-3-phospho-1-inositol => glycerol + H+ + inositol-1-phosphate  (cytosol)
   Genes: ENSIPUG00000019465 or ENSIPUG00000021576 or ENSIPUG00000021602

100. HMR_9537, EC 3.1.4.44
   H2O + sn-glycero-3-phospho-1-inositol => H+ + inositol + sn-glycerol-3-phosphate  (cytosol)
   Genes: ENSIPUG00000011321

101. HMR_9538, EC 1.6.5.2, 1.10.99.2
   H+ + NADH + vitamin K <=> NAD+ + reduced vitamin K  (cytosol)
   Genes: ENSIPUG00000011403

102. HMR_9541, EC 2.3.2.8
   H+ + L-arginyl-protein + tRNA(arg) <=> [protein] + L-arginyl-tRNA(arg)  (cytosol)
   Genes: ENSIPUG00000015009

103. HMR_9577, EC 2.7.11.1, 2.7.11.8, 2.7.11.9, 2.7.11.10, 2.7.11.11, 2.7.11.12, 2.7.11.13, 2.7.11.17, 2.7.11.21, 2.7.11.22, 2.7.11.24, 2.7.11.25, 2.7.11.30, 2.7.12.1, 2.7.12.2
   [protein] + ATP => ADP + phosphoprotein  (cytosol)
   Genes: (ENSIPUG00000021170 and ENSIPUG00000024905) or ((ENSIPUG00000003973 or ENSIPUG00000017704) and ENSIPUG00000024933) or (ENSIPUG00000017419 and ENSIPUG00000021376) or (ENSIPUG00000010456 and ENSIPUG00000011750) or ((ENSIPUG00000008440 or ENSIPUG00000011279) and (ENSIPUG00000005268 or ENSIPUG00000012631)) or ((ENSIPUG00000011435 or ENSIPUG00000018733) and ENSIPUG00000017122) or ENSIPUG00000000045 or ENSIPUG00000000104 or ENSIPUG00000000176 or ENSIPUG00000000263 or ENSIPUG00000000278 or ENSIPUG00000000314 or ENSIPUG00000000337 or ENSIPUG00000000372 or ENSIPUG00000000416 or ENSIPUG00000000449 or ENSIPUG00000000561 or ENSIPUG00000000668 or ENSIPUG00000000697 or ENSIPUG00000000724 or ENSIPUG00000000798 or ENSIPUG00000000850 or ENSIPUG00000000970 or ENSIPUG00000001006 or ENSIPUG00000001008 or ENSIPUG00000001191 or ENSIPUG00000001211 or ENSIPUG00000001241 or ENSIPUG00000001386 or ENSIPUG00000001387 or ENSIPUG00000001406 or ENSIPUG00000001630 or ENSIPUG00000001632 or ENSIPUG00000001672 or ENSIPUG00000001680 or ENSIPUG00000001743 or ENSIPUG00000001766 or ENSIPUG00000001768 or ENSIPUG00000001985 or ENSIPUG00000002080 or ENSIPUG00000002186 or ENSIPUG00000002289 or ENSIPUG00000002332 or ENSIPUG00000002345 or ENSIPUG00000002379 or ENSIPUG00000002500 or ENSIPUG00000002527 or ENSIPUG00000002545 or ENSIPUG00000002709 or ENSIPUG00000002727 or ENSIPUG00000003086 or ENSIPUG00000003225 or ENSIPUG00000003267 or ENSIPUG00000003279 or ENSIPUG00000003290 or ENSIPUG00000003398 or ENSIPUG00000003521 or ENSIPUG00000003585 or ENSIPUG00000003706 or ENSIPUG00000003751 or ENSIPUG00000003761 or ENSIPUG00000003764 or ENSIPUG00000003785 or ENSIPUG00000003954 or ENSIPUG00000003977 or ENSIPUG00000004191 or ENSIPUG00000004199 or ENSIPUG00000004225 or ENSIPUG00000004227 or ENSIPUG00000004606 or ENSIPUG00000004673 or ENSIPUG00000004696 or ENSIPUG00000004742 or ENSIPUG00000004770 or ENSIPUG00000004805 or ENSIPUG00000004892 or ENSIPUG00000004994 or ENSIPUG00000005026 or ENSIPUG00000005068 or ENSIPUG00000005093 or ENSIPUG00000005095 or ENSIPUG00000005197 or ENSIPUG00000005268 or ENSIPUG00000005438 or ENSIPUG00000005574 or ENSIPUG00000005606 or ENSIPUG00000005626 or ENSIPUG00000005633 or ENSIPUG00000005670 or ENSIPUG00000005805 or ENSIPUG00000005910 or ENSIPUG00000006002 or ENSIPUG00000006045 or ENSIPUG00000006086 or ENSIPUG00000006266 or ENSIPUG00000006300 or ENSIPUG00000006414 or ENSIPUG00000006487 or ENSIPUG00000006548 or ENSIPUG00000006562 or ENSIPUG00000006729 or ENSIPUG00000006810 or ENSIPUG00000006865 or ENSIPUG00000006876 or ENSIPUG00000006993 or ENSIPUG00000007027 or ENSIPUG00000007107 or ENSIPUG00000007147 or ENSIPUG00000007428 or ENSIPUG00000007443 or ENSIPUG00000007450 or ENSIPUG00000007451 or ENSIPUG00000007473 or ENSIPUG00000007509 or ENSIPUG00000007559 or ENSIPUG00000007633 or ENSIPUG00000007639 or ENSIPUG00000007769 or ENSIPUG00000007840 or ENSIPUG00000007848 or ENSIPUG00000007866 or ENSIPUG00000007876 or ENSIPUG00000007888 or ENSIPUG00000007912 or ENSIPUG00000007930 or ENSIPUG00000007958 or ENSIPUG00000008043 or ENSIPUG00000008217 or ENSIPUG00000008266 or ENSIPUG00000008293 or ENSIPUG00000008329 or ENSIPUG00000008333 or ENSIPUG00000008410 or ENSIPUG00000008440 or ENSIPUG00000008517 or ENSIPUG00000008652 or ENSIPUG00000008805 or ENSIPUG00000008940 or ENSIPUG00000009083 or ENSIPUG00000009123 or ENSIPUG00000009172 or ENSIPUG00000009283 or ENSIPUG00000009298 or ENSIPUG00000009324 or ENSIPUG00000009411 or ENSIPUG00000009414 or ENSIPUG00000009510 or ENSIPUG00000009519 or ENSIPUG00000009656 or ENSIPUG00000009701 or ENSIPUG00000009722 or ENSIPUG00000009797 or ENSIPUG00000009870 or ENSIPUG00000009905 or ENSIPUG00000010092 or ENSIPUG00000010172 or ENSIPUG00000010199 or ENSIPUG00000010283 or ENSIPUG00000010303 or ENSIPUG00000010307 or ENSIPUG00000010424 or ENSIPUG00000010441 or ENSIPUG00000010551 or ENSIPUG00000010558 or ENSIPUG00000010614 or ENSIPUG00000010647 or ENSIPUG00000010684 or ENSIPUG00000010688 or ENSIPUG00000010889 or ENSIPUG00000010945 or ENSIPUG00000010985 or ENSIPUG00000011062 or ENSIPUG00000011081 or ENSIPUG00000011083 or ENSIPUG00000011154 or ENSIPUG00000011257 or ENSIPUG00000011279 or ENSIPUG00000011374 or ENSIPUG00000011395 or ENSIPUG00000011483 or ENSIPUG00000011487 or ENSIPUG00000011674 or ENSIPUG00000011752 or ENSIPUG00000011853 or ENSIPUG00000011868 or ENSIPUG00000011874 or ENSIPUG00000011923 or ENSIPUG00000012045 or ENSIPUG00000012114 or ENSIPUG00000012119 or ENSIPUG00000012135 or ENSIPUG00000012200 or ENSIPUG00000012240 or ENSIPUG00000012264 or ENSIPUG00000012396 or ENSIPUG00000012409 or ENSIPUG00000012551 or ENSIPUG00000012582 or ENSIPUG00000012631 or ENSIPUG00000012750 or ENSIPUG00000012794 or ENSIPUG00000012839 or ENSIPUG00000012995 or ENSIPUG00000013025 or ENSIPUG00000013028 or ENSIPUG00000013038 or ENSIPUG00000013183 or ENSIPUG00000013306 or ENSIPUG00000013397 or ENSIPUG00000013412 or ENSIPUG00000013438 or ENSIPUG00000013441 or ENSIPUG00000013544 or ENSIPUG00000013618 or ENSIPUG00000013682 or ENSIPUG00000013749 or ENSIPUG00000013884 or ENSIPUG00000013955 or ENSIPUG00000014106 or ENSIPUG00000014115 or ENSIPUG00000014232 or ENSIPUG00000014243 or ENSIPUG00000014250 or ENSIPUG00000014275 or ENSIPUG00000014346 or ENSIPUG00000014487 or ENSIPUG00000014574 or ENSIPUG00000014580 or ENSIPUG00000014651 or ENSIPUG00000014676 or ENSIPUG00000014710 or ENSIPUG00000014712 or ENSIPUG00000014731 or ENSIPUG00000014747 or ENSIPUG00000014751 or ENSIPUG00000014806 or ENSIPUG00000014886 or ENSIPUG00000014928 or ENSIPUG00000014943 or ENSIPUG00000014972 or ENSIPUG00000015141 or ENSIPUG00000015165 or ENSIPUG00000015264 or ENSIPUG00000015287 or ENSIPUG00000015306 or ENSIPUG00000015309 or ENSIPUG00000015342 or ENSIPUG00000015388 or ENSIPUG00000015422 or ENSIPUG00000015461 or ENSIPUG00000015587 or ENSIPUG00000015639 or ENSIPUG00000015647 or ENSIPUG00000015689 or ENSIPUG00000015784 or ENSIPUG00000015786 or ENSIPUG00000015832 or ENSIPUG00000016091 or ENSIPUG00000016148 or ENSIPUG00000016179 or ENSIPUG00000016203 or ENSIPUG00000016269 or ENSIPUG00000016316 or ENSIPUG00000016325 or ENSIPUG00000016375 or ENSIPUG00000016475 or ENSIPUG00000016506 or ENSIPUG00000016527 or ENSIPUG00000016562 or ENSIPUG00000016575 or ENSIPUG00000016590 or ENSIPUG00000016591 or ENSIPUG00000016626 or ENSIPUG00000016634 or ENSIPUG00000016681 or ENSIPUG00000016748 or ENSIPUG00000016837 or ENSIPUG00000016886 or ENSIPUG00000016898 or ENSIPUG00000016908 or ENSIPUG00000016927 or ENSIPUG00000016940 or ENSIPUG00000016982 or ENSIPUG00000017052 or ENSIPUG00000017278 or ENSIPUG00000017325 or ENSIPUG00000017338 or ENSIPUG00000017377 or ENSIPUG00000017387 or ENSIPUG00000017396 or ENSIPUG00000017494 or ENSIPUG00000017552 or ENSIPUG00000017586 or ENSIPUG00000017618 or ENSIPUG00000017721 or ENSIPUG00000017836 or ENSIPUG00000017918 or ENSIPUG00000017929 or ENSIPUG00000018069 or ENSIPUG00000018112 or ENSIPUG00000018290 or ENSIPUG00000018304 or ENSIPUG00000018309 or ENSIPUG00000018340 or ENSIPUG00000018372 or ENSIPUG00000018420 or ENSIPUG00000018482 or ENSIPUG00000018689 or ENSIPUG00000018708 or ENSIPUG00000018786 or ENSIPUG00000018966 or ENSIPUG00000018978 or ENSIPUG00000019152 or ENSIPUG00000019188 or ENSIPUG00000019207 or ENSIPUG00000019223 or ENSIPUG00000019224 or ENSIPUG00000019313 or ENSIPUG00000019368 or ENSIPUG00000019436 or ENSIPUG00000019485 or ENSIPUG00000019493 or ENSIPUG00000019502 or ENSIPUG00000019505 or ENSIPUG00000019515 or ENSIPUG00000019520 or ENSIPUG00000019655 or ENSIPUG00000019874 or ENSIPUG00000019887 or ENSIPUG00000019932 or ENSIPUG00000019947 or ENSIPUG00000019963 or ENSIPUG00000020042 or ENSIPUG00000020100 or ENSIPUG00000020191 or ENSIPUG00000020336 or ENSIPUG00000020423 or ENSIPUG00000020745 or ENSIPUG00000020784 or ENSIPUG00000020858 or ENSIPUG00000020913 or ENSIPUG00000020989 or ENSIPUG00000020996 or ENSIPUG00000021001 or ENSIPUG00000021025 or ENSIPUG00000021031 or ENSIPUG00000021052 or ENSIPUG00000021102 or ENSIPUG00000021106 or ENSIPUG00000021130 or ENSIPUG00000021144 or ENSIPUG00000021161 or ENSIPUG00000021258 or ENSIPUG00000021265 or ENSIPUG00000021301 or ENSIPUG00000021318 or ENSIPUG00000021392 or ENSIPUG00000021411 or ENSIPUG00000021417 or ENSIPUG00000021470 or ENSIPUG00000021471 or ENSIPUG00000021537 or ENSIPUG00000021579 or ENSIPUG00000021594 or ENSIPUG00000021655 or ENSIPUG00000021663 or ENSIPUG00000021836 or ENSIPUG00000021927 or ENSIPUG00000021951 or ENSIPUG00000021958 or ENSIPUG00000022315 or ENSIPUG00000022318 or ENSIPUG00000022405 or ENSIPUG00000022546 or ENSIPUG00000022633 or ENSIPUG00000022675 or ENSIPUG00000022712 or ENSIPUG00000022810 or ENSIPUG00000023002 or ENSIPUG00000023034 or ENSIPUG00000023065 or ENSIPUG00000023076 or ENSIPUG00000023252 or ENSIPUG00000023328 or ENSIPUG00000023330 or ENSIPUG00000023395 or ENSIPUG00000023557 or ENSIPUG00000023580 or ENSIPUG00000023640 or ENSIPUG00000023697 or ENSIPUG00000023714 or ENSIPUG00000023756 or ENSIPUG00000023781 or ENSIPUG00000023926 or ENSIPUG00000023934 or ENSIPUG00000023950 or ENSIPUG00000023963 or ENSIPUG00000024037 or ENSIPUG00000024053 or ENSIPUG00000024055 or ENSIPUG00000024193 or ENSIPUG00000024267 or ENSIPUG00000024360 or ENSIPUG00000024536 or ENSIPUG00000024580 or ENSIPUG00000024714 or ENSIPUG00000024813 or ENSIPUG00000024915 or ENSIPUG00000024971

Subsystem: Isolated